GMP biosynthesis via salvage pathway in Sneathiella litorea

Class: Purine metabolism. Proteins placed by automatic annotation (unreviewed entries).

Sub-pathway: GMP from guanine
Step 1 of 1: hypoxanthine phosphoribosyltransferase (EC 2.4.2.8); xanthine phosphoribosyltransferase (EC 2.4.2.22). Genes: gpt (GQE98_11515, A0A6L8W976)
  GMP + diphosphate = guanine + 5-phospho-alpha-D-ribose 1-diphosphate [RHEA:25424]
  IMP + diphosphate = hypoxanthine + 5-phospho-alpha-D-ribose 1-diphosphate [RHEA:17973]
  XMP + diphosphate = xanthine + 5-phospho-alpha-D-ribose 1-diphosphate [RHEA:10800]
